Sulfur metabolism - Geomonas paludis
KEGG pathway gpl00920
Organism: Geomonas paludis (Prokaryotes > Bacteria > Thermodesulfobacteriota > Geomonas)
The steps and any description are KEGG's general ones. This genome's genes are matched to them by orthology.
Class: Metabolism > Energy metabolism

[Cysteine biosynthesis, serine => cysteine (module M00021, complete in this genome)]
(1) L-Serine => O-Acetyl-L-serine. L-Serine + Acetyl-CoA <=> O-Acetyl-L-serine + CoA (R00586, EC 2.3.1.30). Catalysed by serine O-acetyltransferase: cysE (M1B72_08115).
(2) O-Acetyl-L-serine + Hydrogen sulfide => L-Cysteine. O-Acetyl-L-serine + Hydrogen sulfide <=> L-Cysteine + Acetate (R00897, EC 2.5.1.47). Catalysed by cysteine synthase: cysK (M1B72_11960).

[Assimilatory sulfate reduction, sulfate => H2S (module M00176, partly present)]
(1) Sulfate <=> Adenylyl sulfate. ATP + Sulfate <=> Diphosphate + Adenylyl sulfate (R00529, EC 2.7.7.4). Catalysed by bifunctional enzyme CysN/CysC: M1B72_05135; sulfate adenylyltransferase subunit 1: cysN (M1B72_09885); sulfate adenylyltransferase subunit 2: M1B72_05140, cysD (M1B72_09880).
(2) Adenylyl sulfate => 3'-Phosphoadenylyl sulfate. ATP + Adenylyl sulfate <=> ADP + 3'-Phosphoadenylyl sulfate (R00509, EC 2.7.1.25). Catalysed by adenylylsulfate kinase: cysC (M1B72_05145); bifunctional enzyme CysN/CysC: M1B72_05135.
(3) 3'-Phosphoadenylyl sulfate => Sulfite. Thioredoxin + 3'-Phosphoadenylyl sulfate <=> Thioredoxin disulfide + Sulfite + Adenosine 3',5'-bisphosphate (R02021, EC 1.8.4.8). Catalysed by phosphoadenosine phosphosulfate reductase: M1B72_09875.
(4) Sulfite <=> Hydrogen sulfide. Reaction R00858 or R00859. No gene is listed for this step.

[Further reactions]
  3'-Phosphoadenylyl sulfate => Adenylyl sulfate. 3'-Phosphoadenylyl sulfate + H2O <=> Adenylyl sulfate + Orthophosphate (R00508, EC 3.1.3.7). Catalysed by bifunctional oligoribonuclease and PAP phosphatase NrnA: M1B72_06240.
  Thiosulfate => Sulfite. Thiosulfate + Cyanide ion <=> Sulfite + Thiocyanate (R01931, EC 2.8.1.1). Catalysed by thiosulfate/3-mercaptopyruvate sulfurtransferase: M1B72_08825.
  L-Homoserine => O-Succinyl-L-homoserine. Succinyl-CoA + L-Homoserine <=> CoA + O-Succinyl-L-homoserine (R01777, EC 2.3.1.46). Catalysed by homoserine O-acetyltransferase/O-succinyltransferase: M1B72_20095.

[Other genes on the map]
  M1B72_07015: sulfate ABC transporter substrate-binding protein [K23163]
  cysT (M1B72_07045): sulfate ABC transporter permease subunit CysT [K02046]
  cysW (M1B72_07050): sulfate ABC transporter permease subunit CysW [K02047]
  M1B72_07055: sulfate ABC transporter ATP-binding protein [K02045; EC 7.3.2.3]

[Modules complete in this genome]
  Cysteine biosynthesis, serine => cysteine (M00021)
